Pathway: Renal cell carcinoma - Trichosurus vulpecula (common brushtail)
KEGG pathway tvp05211
Organism: Trichosurus vulpecula (common brushtail) (Eukaryotes > Animals > Mammals > other Metatheria)
The steps and any description are KEGG's general ones. This genome's genes are matched to them by orthology.
Class: Human Diseases > Cancer: specific types

Interactions and regulation (reference wiring, genes placed by orthology)
  Key: -> activation, -| inhibition, => induced expression, =| repressed expression, --- binding, -+- dissociation, ..> indirect effect, -/- lost interaction, ... state change.
  CREBBP/EP300 --- HIF1A/EPAS1
  HIF1A/EPAS1 => SLC2A1; VEGFA; TGFB1/TGFB2/TGFB3; PDGFB; TGFA
  EGLN3 group (EGLN3, EGLN2, EGLN1, 118839143 [EGLN]) -> HIF1A/EPAS1
  ARNT/ARNT2 --- HIF1A/EPAS1
  HGF -> MET
  MET -> GAB1 (phosphorylation)
  MET -> GRB2
  GRB2 -> SOS2/SOS1
  GAB1 -> PIK3CD group (PIK3CD, PIK3CB, PIK3CA, PIK3R2, PIK3R1, 118848204 [PIK3R1_2_3]); CRKL/CRK; PTPN11/118840446 [PTPN11]; GRB2
  PTPN11/118840446 [PTPN11] ..> MAPK3/MAPK1
  MAPK3/MAPK1 -> ETS1; JUN (phosphorylation)
  CRKL/CRK -> RAPGEF1
  RAPGEF1 -> RAP1A/RAP1B/118847569 [RAP1B]
  PIK3CD group ..> AKT2/AKT1/AKT3
  AKT2/AKT1/AKT3 -| BAD
  BRAF/RAF1/ARAF -> MAP2K1/MAP2K2 (phosphorylation)
  MAP2K1/MAP2K2 -> MAPK3/MAPK1 (phosphorylation)
  RAC1/118857595 [RAC1] -> PAK1 group (PAK1, PAK2, PAK3, PAK5, PAK6)
  Fumarate -| EGLN3 group

Genes
  PIK3CD (118835812): phosphatidylinositol-4,5-bisphosphate 3-kinase catalytic subunit alpha/beta/delta [K00922; EC 2.7.1.153]
  PIK3CB (118838362): phosphatidylinositol-4,5-bisphosphate 3-kinase catalytic subunit alpha/beta/delta [K00922; EC 2.7.1.153]
  PIK3CA (118845776): phosphatidylinositol-4,5-bisphosphate 3-kinase catalytic subunit alpha/beta/delta [K00922; EC 2.7.1.153]
  FH (118847626): fumarate hydratase, class II [K01679; EC 4.2.1.2]
  BAD (118852834): Bcl-2-antagonist of cell death [K02158]
  PIK3R2 (118829571): phosphoinositide-3-kinase regulatory subunit alpha/beta/delta [K02649]
  118848204: phosphoinositide-3-kinase regulatory subunit alpha/beta/delta [K02649]
  PIK3R1 (118852707): phosphoinositide-3-kinase regulatory subunit alpha/beta/delta [K02649]
  ETS1 (118837499): C-ets-1 [K02678]
  118851647: GTPase HRas [K02833]
  HRAS (118853447): GTPase HRas [K02833]
  SOS2 (118841826): son of sevenless [K03099]
  SOS1 (118842597): son of sevenless [K03099]
  RBX1 (118852353): E3 ubiquitin-protein ligase RBX1 [K03868; EC 2.3.2.32]
  CUL2 (118850553): cullin 2 [K03870]
  VHL (118831402): von Hippel-Lindau disease tumor supressor [K03871]
  ELOC (118853944): elongin-C [K03872]
  RAP1A (118857384): Ras-related protein Rap-1A [K04353]
  GRB2 (118847493): growth factor receptor-bound protein 2 [K04364]
  BRAF (118851882): B-Raf proto-oncogene serine/threonine-protein kinase [K04365; EC 2.7.11.1]
  RAF1 (118831413): RAF proto-oncogene serine/threonine-protein kinase [K04366; EC 2.7.11.1]
  MAP2K1 (118829086): mitogen-activated protein kinase kinase 1 [K04368; EC 2.7.12.2]
  MAP2K2 (118849940): mitogen-activated protein kinase kinase 2 [K04369; EC 2.7.12.2]
  MAPK3 (118830980): mitogen-activated protein kinase 1/3 [K04371; EC 2.7.11.24]
  MAPK1 (118847476): mitogen-activated protein kinase 1/3 [K04371; EC 2.7.11.24]
  RAC1 (118834000): Ras-related C3 botulinum toxin substrate 1 [K04392]
  118857595: Ras-related C3 botulinum toxin substrate 1 [K04392]
  PAK1 (118838343): p21-activated kinase 1 [K04409; EC 2.7.11.1]
  PAK2 (118836117): p21-activated kinase 2 [K04410; EC 2.7.11.1]
  CRKL (118849697): C-crk adapter molecule crk [K04438]
  CRK (118856613): C-crk adapter molecule crk [K04438]
  JUN (118848940): transcription factor AP-1 [K04448]
  AKT2 (118838525): RAC serine/threonine-protein kinase [K04456; EC 2.7.11.1]
  AKT1 (118843286): RAC serine/threonine-protein kinase [K04456; EC 2.7.11.1]
  AKT3 (118846414): RAC serine/threonine-protein kinase [K04456; EC 2.7.11.1]
  CREBBP (118831926): E1A/CREB-binding protein [K04498; EC 2.3.1.48]
  EP300 (118850020): E1A/CREB-binding protein [K04498; EC 2.3.1.48]
  MET (118850072): proto-oncogene tyrosine-protein kinase Met [K05099; EC 2.7.10.1]
  VEGFA (118856250): vascular endothelial growth factor A [K05448]
  HGF (118850729): hepatocyte growth factor [K05460]
  PAK3 (118832952): p21-activated kinase 3 [K05733; EC 2.7.11.1]
  PAK6 (118828962): p21-activated kinase 6 [K05735; EC 2.7.11.1]
  PAK5 (118844317): p21-activated kinase 5 [K05736; EC 2.7.11.1]
  RAPGEF1 (118841628): Rap guanine nucleotide exchange factor 1 [K06277]
  CDKN1A (118856042): cyclin-dependent kinase inhibitor 1A [K06625]
  118840446: tyrosine-protein phosphatase non-receptor type 11-like isoform X1 [K07293; EC 3.1.3.48]
  PTPN11 (118844772): (RefSeq) tyrosine-protein phosphatase non-receptor type 11 isoform X1 [K07293; EC 3.1.3.48]
  SLC2A1 (118839846): MFS transporter, SP family, solute carrier family 2 (facilitated glucose transporter), member 1 [K07299]
  118830561: GTPase HRas-like [K07827]
  118833361: ras-like protein [K07827]
  NRAS (118856865): GTPase NRas [K07828]
  118847569: Ras-related protein Rap-1B [K07836]
  RAP1B (118850626): Ras-related protein Rap-1B [K07836]
  HIF1A (118828341): hypoxia-inducible factor 1 alpha [K08268]
  TGFA (118843298): transforming growth factor, alpha [K08774]
  ARAF (118832833): A-Raf proto-oncogene serine/threonine-protein kinase [K08845; EC 2.7.11.1]
  EPAS1 (118844333): hypoxia-inducible factor 2 alpha [K09095]
  ARNT (118858512): aryl hydrocarbon receptor nuclear translocator [K09097]
  EGLN3 (118829975): hypoxia-inducible factor prolyl hydroxylase [K09592; EC 1.14.11.29]
  118839143: hypoxia-inducible factor prolyl hydroxylase [K09592; EC 1.14.11.29]
  EGLN2 (118840028): hypoxia-inducible factor prolyl hydroxylase [K09592; EC 1.14.11.29]
  EGLN1 (118846192): hypoxia-inducible factor prolyl hydroxylase [K09592; EC 1.14.11.29]
  GAB1 (118853103): GRB2-associated-binding protein 1 [K09593]
  FLCN (118832078): folliculin [K09594]
  118830544: proline-rich protein PRCC [K13105]
  PRCC (118849168): proline-rich protein PRCC [K13105]
  TGFB1 (118838177): transforming growth factor beta-1 proprotein [K13375]
  TGFB2 (118847514): transforming growth factor beta-2 proprotein [K13376]
  TGFB3 (118828064): transforming growth factor beta-3 proprotein [K13377]
  ARNT2 (118830212): aryl hydrocarbon receptor nuclear translocator 2 [K15589]
  PDGFB (118849738): platelet-derived growth factor subunit B [K17386]
